A KEGG organism pathway
Organism: Pelobacter propionicus (Prokaryotes > Bacteria > Thermodesulfobacteriota > Pelobacter)
Derived from the reference map by orthology, which does not show that the pathway is active here.

Reaction sequence 1
1) beta-D-Glucose 6-phosphate => D-Glucono-1,5-lactone 6-phosphate. beta-D-Glucose 6-phosphate + NADP+ <=> D-Glucono-1,5-lactone 6-phosphate + NADPH + H+ (R02736, EC 1.1.1.363, 1.1.1.49). Catalysed by glucose-6-phosphate 1-dehydrogenase: Ppro_2250. Alternatively: beta-D-Glucose 6-phosphate + NAD+ <=> D-Glucono-1,5-lactone 6-phosphate + NADH + H+ (R10907, EC 1.1.1.363). Catalysed by glucose-6-phosphate 1-dehydrogenase: Ppro_2250.
2) D-Glucono-1,5-lactone 6-phosphate => 6-Phospho-D-gluconate. D-Glucono-1,5-lactone 6-phosphate + H2O <=> 6-Phospho-D-gluconate (R02035, EC 3.1.1.31). Catalysed by 6-phosphogluconolactonase: Ppro_2251.
3) 6-Phospho-D-gluconate => D-Ribulose 5-phosphate. 6-Phospho-D-gluconate + NADP+ <=> D-Ribulose 5-phosphate + CO2 + NADPH + H+ (R01528, EC 1.1.1.44). Catalysed by 6-phosphogluconate dehydrogenase: Ppro_2249. Alternatively: 6-Phospho-D-gluconate + NAD+ <=> D-Ribulose 5-phosphate + CO2 + NADH + H+ (R10221, EC 1.1.1.343). Catalysed by 6-phosphogluconate dehydrogenase: Ppro_2249.
4) D-Ribulose 5-phosphate <=> D-Xylulose 5-phosphate (R01529, EC 5.1.3.1). Catalysed by ribulose-phosphate 3-epimerase: Ppro_3241.
5) From the product of step 3: D-Ribulose 5-phosphate <=> D-Ribose 5-phosphate. D-Ribose 5-phosphate <=> D-Ribulose 5-phosphate (R01056, EC 5.3.1.6). Catalysed by ribose 5-phosphate isomerase B: Ppro_1747.
6) D-Ribose 5-phosphate + D-Xylulose 5-phosphate <=> Sedoheptulose 7-phosphate + D-Glyceraldehyde 3-phosphate. Sedoheptulose 7-phosphate + D-Glyceraldehyde 3-phosphate <=> D-Ribose 5-phosphate + D-Xylulose 5-phosphate (R01641, EC 2.2.1.1). Catalysed by transketolase: Ppro_2601.
7) Sedoheptulose 7-phosphate + D-Glyceraldehyde 3-phosphate <=> D-Erythrose 4-phosphate + D-Fructose 6-phosphate (R08575, EC 2.2.1.2). Catalysed by transaldolase: Ppro_0294.
8) D-Erythrose 4-phosphate + D-Xylulose 5-phosphate <=> D-Fructose 6-phosphate + D-Glyceraldehyde 3-phosphate. D-Fructose 6-phosphate + D-Glyceraldehyde 3-phosphate <=> D-Erythrose 4-phosphate + D-Xylulose 5-phosphate (R01067, EC 2.2.1.1). Catalysed by transketolase: Ppro_2601.
9) D-Fructose 6-phosphate <=> alpha-D-Glucose 6-phosphate. alpha-D-Glucose 6-phosphate <=> D-Fructose 6-phosphate (R13199, EC 5.3.1.9). Catalysed by glucose-6-phosphate isomerase: Ppro_1372.
10) alpha-D-Glucose 6-phosphate <=> beta-D-Glucose 6-phosphate (R02739, EC 5.3.1.9). Catalysed by glucose-6-phosphate isomerase: Ppro_1372.

Reaction sequence 2 (genes listed for only part of it)
1) D-Ribulose 5-phosphate + Formaldehyde <=> D-arabino-Hex-3-ulose 6-phosphate. Reaction R05338. No gene is listed for this step.
2) D-arabino-Hex-3-ulose 6-phosphate <=> D-Fructose 6-phosphate. Reaction R05339. No gene is listed for this step.
3) D-Fructose 6-phosphate => D-Fructose 1,6-bisphosphate. ATP + D-Fructose 6-phosphate <=> ADP + D-Fructose 1,6-bisphosphate (R00756, EC 2.7.1.11). Catalysed by 6-phosphofructokinase 1: Ppro_1644.
4) D-Fructose 1,6-bisphosphate <=> D-Glyceraldehyde 3-phosphate. D-Fructose 1,6-bisphosphate <=> Glycerone phosphate + D-Glyceraldehyde 3-phosphate (R01068, EC 4.1.2.13). Catalysed by fructose-bisphosphate aldolase, class II: Ppro_1853, Ppro_3305.

Further reactions
D-Ribose 5-phosphate <=> 5-Phospho-alpha-D-ribose 1-diphosphate. ATP + D-Ribose 5-phosphate <=> AMP + 5-Phospho-alpha-D-ribose 1-diphosphate (R01049, EC 2.7.6.1). Catalysed by ribose-phosphate pyrophosphokinase: Ppro_0743.
D-Glyceraldehyde => D-Glycerate. D-Glyceraldehyde + H2O + Oxidized ferredoxin <=> D-Glycerate + H+ + Reduced ferredoxin (R08571, EC 1.2.7.5). Catalysed by aldehyde:ferredoxin oxidoreductase: Ppro_0465, Ppro_0580, Ppro_0888.
D-Glyceraldehyde 3-phosphate => 3-Phospho-D-glycerate. D-Glyceraldehyde 3-phosphate + NADP+ + H2O <=> 3-Phospho-D-glycerate + NADPH + H+ (R01058, EC 1.2.1.9). Catalysed by glyceraldehyde-3-phosphate dehydrogenase (NADP+): Ppro_2144.
D-Fructose 1,6-bisphosphate => D-Fructose 6-phosphate. D-Fructose 1,6-bisphosphate + H2O <=> D-Fructose 6-phosphate + Orthophosphate (R00762, EC 3.1.3.11). Catalysed by fructose-1,6-bisphosphatase I: Ppro_1776.
alpha-D-Glucose 6-phosphate <=> beta-D-Fructose 6-phosphate (R02740, EC 5.3.1.9). Catalysed by glucose-6-phosphate isomerase: Ppro_1372.
alpha-D-Ribose 1-phosphate <=> D-Ribose 5-phosphate (R01057, EC 5.4.2.2). Catalysed by phosphoglucomutase: Ppro_2017.

This pathway is Pentose phosphate pathway - Pelobacter propionicus.
KEGG pathway ppd00030
Class: Metabolism > Carbohydrate metabolism

Modules complete in this genome
Pentose phosphate pathway (Pentose phosphate cycle) (M00004)
PRPP biosynthesis, ribose-5P => PRPP (M00005)
Pentose phosphate pathway, oxidative phase, glucose-6P => ribulose-5P (M00006)
Pentose phosphate pathway, non-oxidative phase, fructose-6P => ribose-5P (M00007)
